One subsystem of AGORA2 Lachnospiraceae nov ERR1022277, a genome-scale metabolic model of Lachnospiraceae nov ERR1022277, version 2.01: 38 reactions and 23 genes.
Reactions are grouped by the subsystem they have in other AGORA2 strains.

1. Adenylate Kinase, EC 2.7.4.3
   AMP + ATP ⇌ 2 ADP  (cytoplasm)
   Genes: ERR1022277.contigs.RAST.CDS.831

2. Adenylate Cyclase, EC 4.6.1.1
   ATP → 3,5-cyclic AMP(1-) + Diphosphate  (cytoplasm)
   Genes: ERR1022277.contigs.RAST.CDS.925 or ERR1022277.contigs.RAST.CDS.925

3. ADPribose Diphosphatase, EC 3.6.1.13
   ADPribose + H2O → AMP + 2 H+ + alpha-D-Ribose 5-phosphate  (cytoplasm)
   Genes: ERR1022277.contigs.RAST.CDS.2163

4. Adenylosuccinate Synthase, EC 6.3.4.4
   L-aspartate + GTP + IMP → N6-(1,2-Dicarboxyethyl)-AMP + GDP + 2 H+ + phosphate  (cytoplasm)
   Genes: ERR1022277.contigs.RAST.CDS.1857

5. 3, 5-Bisphosphate Nucleotidase, EC 3.1.3.7, 3.1.3.97
   H2O + adenosine 3,5-bismonophosphate(4-) → AMP + phosphate  (cytoplasm)

6. ATPcytidine 5-Phosphotransferase, EC 2.7.1.213, 2.7.1.48
   ATP + Cytidine → ADP + CMP + H+  (cytoplasm)
   Genes: ERR1022277.contigs.RAST.CDS.2783

7. cytidine kinase (GTP), EC 2.7.1.213, 2.7.1.48
   Cytidine + GTP → CMP + GDP + H+  (cytoplasm)
   Genes: ERR1022277.contigs.RAST.CDS.2783

8. ITPcytidine 5-phosphotransferase, EC 2.7.4.14
   Cytidine + ITP(3-) → CMP + H+ + IDP(3-)  (cytoplasm)
   Genes: ERR1022277.contigs.RAST.CDS.254 or ERR1022277.contigs.RAST.CDS.1088 or ERR1022277.contigs.RAST.CDS.2477 or ERR1022277.contigs.RAST.CDS.2128 or ERR1022277.contigs.RAST.CDS.937 or ERR1022277.contigs.RAST.CDS.2232

9. Cytidylate Kinase (CMP), EC 2.7.4.14, 2.7.4.25
   ATP + CMP ⇌ ADP + CDP  (cytoplasm)
   Genes: ERR1022277.contigs.RAST.CDS.1088 or ERR1022277.contigs.RAST.CDS.2477 or ERR1022277.contigs.RAST.CDS.254 or ERR1022277.contigs.RAST.CDS.2232 or ERR1022277.contigs.RAST.CDS.2128 or ERR1022277.contigs.RAST.CDS.937

10. Nucleoside-Diphosphate Kinase (ATP:CDP), EC 2.7.4.6
   ATP + CDP ⇌ ADP + CTP  (cytoplasm)

11. ribonucleoside-triphosphate reductase (CTP), EC 1.17.4.2
   CTP + Reduced thioredoxin → dCTP + H2O + Oxidized thioredoxin  (cytoplasm)
   Genes: ERR1022277.contigs.RAST.CDS.523 or ERR1022277.contigs.RAST.CDS.2731

12. Nucleoside-Diphosphate Kinase (ATP:dCDP), EC 2.7.4.6
   ATP + dCDP ⇌ ADP + dCTP  (cytoplasm)

13. Cytidylate Kinase (dCMP), EC 2.7.4.13, 2.7.4.14, 2.7.4.25
   ATP + dCMP ⇌ ADP + dCDP  (cytoplasm)
   Genes: ERR1022277.contigs.RAST.CDS.2128 or ERR1022277.contigs.RAST.CDS.937 or ERR1022277.contigs.RAST.CDS.2232 or ERR1022277.contigs.RAST.CDS.254 or ERR1022277.contigs.RAST.CDS.2477 or ERR1022277.contigs.RAST.CDS.1088

14. Deoxyguanylate Kinase (dGMP:ATP), EC 2.7.4.12, 2.7.4.13, 2.7.4.8
   ATP + dGMP ⇌ ADP + dGDP  (cytoplasm)
   Genes: ERR1022277.contigs.RAST.CDS.1540 or ERR1022277.contigs.RAST.CDS.2173

15. Nucleoside-Diphosphate Kinase (ATP:dGDP), EC 2.7.4.6
   ATP + dGDP ⇌ ADP + dGTP  (cytoplasm)

16. Nucleoside triphosphate tripolyhydrolase, EC 3.1.5.1
   dGTP + H2O → Deoxyguanosine + triphosphate(5-)  (cytoplasm)
   Genes: ERR1022277.contigs.RAST.CDS.2787 or ERR1022277.contigs.RAST.CDS.1302

17. adenylate kinase (Inorganic triphosphate), EC 2.7.4.3
   AMP + triphosphate(5-) ⇌ ADP + Diphosphate  (cytoplasm)
   Genes: ERR1022277.contigs.RAST.CDS.831

18. Deoxyuridine Phosphorylase, EC 2.4.2.1, 2.4.2.2, 2.4.2.3, 2.4.2.4
   Deoxyuridine + phosphate ⇌ 2-Deoxy-D-ribose 1-phosphate + uracil  (cytoplasm)
   Genes: ERR1022277.contigs.RAST.CDS.2788 or ERR1022277.contigs.RAST.CDS.2158

19. IMP Dehydrogenase, EC 1.1.1.205
   H2O + IMP + NAD+ → H+ + NADH + Xanthosine 5-phosphate  (cytoplasm)
   Genes: ERR1022277.contigs.RAST.CDS.737

20. GMP Synthase, EC 6.3.5.2
   ATP + L-glutamine + H2O + Xanthosine 5-phosphate → AMP + L-glutamate + GMP + 2 H+ + Diphosphate  (cytoplasm)
   Genes: ERR1022277.contigs.RAST.CDS.1690

21. Guanylate Kinase (GMP:ATP), EC 2.7.4.8
   ATP + GMP ⇌ ADP + GDP  (cytoplasm)
   Genes: ERR1022277.contigs.RAST.CDS.1540 or ERR1022277.contigs.RAST.CDS.2173

22. guanylate kinase (GMPdATP), EC 2.7.4.8
   dATP + GMP ⇌ dADP + GDP  (cytoplasm)
   Genes: ERR1022277.contigs.RAST.CDS.1540 or ERR1022277.contigs.RAST.CDS.2173

23. Nucleoside-Diphosphate Kinase (ATP:dADP), EC 2.7.4.6
   ATP + dADP ⇌ ADP + dATP  (cytoplasm)

24. ATP:AMP Phosphotransferase Ec:2.7.4.11
   ATP + dAMP(2-) ⇌ ADP + dADP  (cytoplasm)
   Genes: ERR1022277.contigs.RAST.CDS.831

25. Nucleoside-Diphosphate Kinase (ATP:GDP), EC 2.7.4.6
   ATP + GDP ⇌ ADP + GTP  (cytoplasm)

26. Nucleoside-Diphosphate Kinase (ATP:UDP), EC 2.7.4.6
   ATP + UDP ⇌ ADP + UTP  (cytoplasm)

27. CTP Synthase (NH3), EC 6.3.4.2
   ATP + Ammonium + UTP → ADP + CTP + 2 H+ + phosphate  (cytoplasm)
   Genes: ERR1022277.contigs.RAST.CDS.2314

28. UTPcytidine 5-phosphotransferase, EC 2.7.1.48
   Cytidine + UTP → CMP + H+ + UDP  (cytoplasm)
   Genes: ERR1022277.contigs.RAST.CDS.2783

29. ribonucleoside-triphosphate reductase (UTP), EC 1.17.4.2
   Reduced thioredoxin + UTP → dUTP + H2O + Oxidized thioredoxin  (cytoplasm)
   Genes: ERR1022277.contigs.RAST.CDS.523 or ERR1022277.contigs.RAST.CDS.2731

30. Nucleoside-Diphosphate Kinase (ATP:dUDP), EC 2.7.4.6
   ATP + dUDP ⇌ ADP + dUTP  (cytoplasm)

31. Purine-Nucleoside Phosphorylase (Adenosine), EC 2.4.2.1
   Adenosine + phosphate ⇌ Adenine + alpha-D-Ribose 1-phosphate  (cytoplasm)
   Genes: ERR1022277.contigs.RAST.CDS.2788

32. Purine-Nucleoside Phosphorylase (Xanthosine), EC 2.4.2.-, 2.4.2.1
   phosphate + xanthosine ⇌ alpha-D-Ribose 1-phosphate + Xanthine  (cytoplasm)
   Genes: ERR1022277.contigs.RAST.CDS.2788

33. ribonucleoside-triphosphate reductase (ATP), EC 1.17.4.2
   ATP + Reduced thioredoxin → dATP + H2O + Oxidized thioredoxin  (cytoplasm)
   Genes: ERR1022277.contigs.RAST.CDS.523 or ERR1022277.contigs.RAST.CDS.2731

34. ribonucleoside-triphosphate reductase (GTP), EC 1.17.4.2
   GTP + Reduced thioredoxin → dGTP + H2O + Oxidized thioredoxin  (cytoplasm)
   Genes: ERR1022277.contigs.RAST.CDS.523 or ERR1022277.contigs.RAST.CDS.2731

35. Thymidylate Synthase, EC 2.1.1.45
   dUMP + 5,10-Methylenetetrahydrofolate → 7,8-Dihydrofolate + dTMP  (cytoplasm)
   Genes: ERR1022277.contigs.RAST.CDS.1005

36. DTMP Kinase, EC 2.7.4.12, 2.7.4.13, 2.7.4.9
   ATP + dTMP → ADP + dTDP  (cytoplasm)

37. Nucleoside-Diphosphate Kinase (ATP:dTDP), EC 2.7.4.6
   ATP + dTDP ⇌ ADP + dTTP  (cytoplasm)

38. UMP Kinase, EC 2.7.4.14, 2.7.4.22, 2.7.4.4
   ATP + UMP ⇌ ADP + UDP  (cytoplasm)

Subsystem: Nucleotide interconversion